Organism: Physcomitrium patens
Source: MapMan bin assignment (PLAZA 5.0)

Genes assigned to this bin (2):
- LOC112284075 (uncharacterized LOC112284075)
- LOC112293737 (uncharacterized LOC112293737)

MapMan bin: Cell cycle organisation > mitosis and meiosis > sister chromatid separation > spindle assembly checkpoint machinery > mitotic checkpoint kinase (MPS1)
Identifier: 13.3.4.5.6
Parent bin: Cell cycle organisation > mitosis and meiosis > sister chromatid separation > spindle assembly checkpoint machinery
